Folate Metabolism in Pseudomonas kuykendallii NRRL B 59562
Subsystem of EMBL GEMs Pseudomonas kuykendallii NRRL B 59562, a genome-scale metabolic model of Pseudomonas kuykendallii NRRL B 59562. It holds 10 reactions and 15 genes.
The model file names no subsystems; reactions are grouped by the subsystem or pathway that their identifiers have in BiGG, VMH, KEGG or MetaCyc, so a group may be only a fragment of its pathway.

1. Glycolaldehyde dehydrogenase (GCALDD), EC 1.2.1.21
   Glycolaldehyde + H2O + NAD+ → Glycolate + 2 H+ + NADH  (cytosol)
   Genes: WP_090226101.1 or WP_090231226.1

2. 2-amino-4-hydroxy-6-hydroxymethyldihydropteridine diphosphokinase (HPPK)
   ATP + 2 Amino 4 hydroxy 6 hydroxymethyl 7 8 dihydropteridine → AMP + H+ + 2 Amino 4 hydroxy 6 hydroxymethyl 7 8 dihydropteridine diphosphate  (cytosol)
   Genes: WP_090223582.1

3. Dihydropteroate synthase (FOLD3), EC 2.5.1.15
   4-Aminobenzoate + 2 Amino 4 hydroxy 6 hydroxymethyl 7 8 dihydropteridine diphosphate → Dihydropteroate + Diphosphate  (cytosol)
   Genes: WP_090223621.1

4. Aminomethyltransferase (FOMETRi), EC 2.1.2.10
   5-Formyltetrahydrofolate + H+ → H2O + 5,10-Methenyltetrahydrofolate  (cytosol)
   Genes: WP_090224102.1

5. Methenyltetrahydrofolate cyclohydrolase (MTHFC), EC 3.5.4.9
   H2O + 5,10-Methenyltetrahydrofolate ⇌ 10-Formyltetrahydrofolate + H+  (cytosol)
   Genes: WP_090228012.1 or WP_090230662.1

6. Formyltetrahydrofolate deformylase (FTHFD), EC 3.5.1.10
   10-Formyltetrahydrofolate + H2O → Formate + H+ + 5,6,7,8-Tetrahydrofolate  (cytosol)
   Genes: WP_090228008.1 or WP_090231696.1

7. Glycine Cleavage System (GLYCL), EC 2.1.2.10
   Glycine + NAD+ + 5,6,7,8-Tetrahydrofolate → CO2 + 5,10-Methylenetetrahydrofolate + NADH + Ammonium  (cytosol)
   Genes: WP_090229256.1 and WP_090229438.1 and WP_090229441.1 and WP_090229446.1

8. Methylenetetrahydrofolate dehydrogenase (NADP) (MTHFD), EC 1.5.1.5
   5,10-Methylenetetrahydrofolate + NADP+ ⇌ 5,10-Methenyltetrahydrofolate + NADPH  (cytosol)
   Genes: WP_090228012.1 or WP_090230662.1

9. Tetrahydrofolate aminomethyltransferase (THFAT), EC 2.1.2.10
   H2O + 5,10-Methenyltetrahydrofolate → 5-Formyltetrahydrofolate + H+  (cytosol)
   Genes: WP_090231644.1

10. 5 10 methylenetetrahydrofolatereductase  NADPH (MTHFR3), EC 1.5.1.20
   2 H+ + 5,10-Methylenetetrahydrofolate + NADPH → 5-Methyltetrahydrofolate + NADP+  (cytosol)
   Genes: WP_090223994.1